Organism: Mus musculus (translated from human by orthology)
Evidence: text mining, prediction, high-throughput screens or automatic expansion of pathway diagrams; not curated as such by hand

Text-mined or predicted regulation:
1. Transcription factors without a cited paper, each regulates transcription of [this gene product]: Cebpa, Ctcf, Ets1, Gata3, Hnf4a, Stat1, Tfap2c [PAZAR, DoRothEA confidence D]; Elf1 [ENCODE-proximal]; Elf5 [ReMap, DoRothEA confidence D]

Target: Rabepk
Identifier: Q8VCH5
Protein name: Rab9 effector protein with kelch motifs